A KEGG organism pathway
Organism: Qipengyuania soli (Prokaryotes > Bacteria > Alphaproteobacteria > Qipengyuania)
Projected from a reference pathway through KEGG orthologs, so not all of it need apply to this organism.

## Reaction sequence 1
Step 1: alpha-D-Galactose => alpha-D-Galactose 1-phosphate. ATP + alpha-D-Galactose <=> ADP + alpha-D-Galactose 1-phosphate (R01092, EC 2.7.1.6). Catalysed by galactokinase: galK (IRL76_00825).
Step 2: alpha-D-Galactose 1-phosphate <=> UDP-alpha-D-galactose. UDP-glucose + alpha-D-Galactose 1-phosphate <=> D-Glucose 1-phosphate + UDP-alpha-D-galactose (R00955, EC 2.7.7.12). Catalysed by UDPglucose--hexose-1-phosphate uridylyltransferase: IRL76_00820.

## Further reactions
UDP-alpha-D-galactose <=> UDP-glucose. UDP-glucose <=> UDP-alpha-D-galactose (R00291, EC 5.1.3.2). Catalysed by UDP-glucose 4-epimerase: galE (IRL76_10810).
alpha-D-Glucose <=> alpha-D-Glucose 6-phosphate. ATP + alpha-D-Glucose <=> ADP + alpha-D-Glucose 6-phosphate (R01786, EC 2.7.1.2). Catalysed by glucokinase: glk (IRL76_01315).
Galactan => D-Galactose. Galactan + H2O <=> D-Galactose + Galactan (R01105, EC 3.2.1.23). Catalysed by beta-galactosidase: IRL76_00805.
alpha-D-Galactosyl-(1->3)-1D-myo-inositol <=> D-Galactose + myo-Inositol. alpha-D-Galactosyl-(1->3)-1D-myo-inositol + H2O <=> myo-Inositol + D-Galactose (R01194, EC 3.2.1.22). Catalysed by alpha-galactosidase: IRL76_00815.
Raffinose => Sucrose. Raffinose + H2O <=> D-Galactose + Sucrose (R01103, EC 3.2.1.22). Catalysed by alpha-galactosidase: IRL76_00815.
Sucrose => D-Glucose + D-Fructose. Sucrose + H2O <=> D-Fructose + D-Glucose (R00801, EC 3.2.1.20). Catalysed by alpha-glucosidase: IRL76_09075, IRL76_09080.
Melibiose => D-Galactose + D-Glucose. Melibiose + H2O <=> D-Galactose + D-Glucose (R01101, EC 3.2.1.22). Catalysed by alpha-galactosidase: IRL76_00815.
Stachyose => D-Galactose + Raffinose. Stachyose + H2O <=> Raffinose + D-Galactose (R03634, EC 3.2.1.22). Catalysed by alpha-galactosidase: IRL76_00815.
D-Gal alpha 1->6D-Gal alpha 1->6D-Glucose => Melibiose + D-Galactose. D-Gal alpha 1->6D-Gal alpha 1->6D-Glucose + H2O <=> D-Galactose + Melibiose (R05549, EC 3.2.1.22). Catalysed by alpha-galactosidase: IRL76_00815.
D-Glucose 1-phosphate <=> UDP-glucose. UTP + D-Glucose 1-phosphate <=> Diphosphate + UDP-glucose (R00289, EC 2.7.7.9). Catalysed by UTP--glucose-1-phosphate uridylyltransferase: galU (IRL76_13485).
3-beta-D-Galactosyl-sn-glycerol <=> Glycerol + D-Galactose. 3-beta-D-Galactosyl-sn-glycerol + H2O <=> D-Galactose + Glycerol (R01104, EC 3.2.1.22). Catalysed by alpha-galactosidase: IRL76_00815.
Epimelibiose <=> D-Mannose + D-Galactose. Epimelibiose + H2O <=> D-Mannose + D-Galactose (R01329, EC 3.2.1.22). Catalysed by alpha-galactosidase: IRL76_00815.
Melibiitol <=> D-Sorbitol + D-Galactose. Melibiitol + H2O <=> D-Sorbitol + D-Galactose (R02926, EC 3.2.1.22). Catalysed by alpha-galactosidase: IRL76_00815.

Name of this pathway: Galactose metabolism - Qipengyuania soli
KEGG pathway qso00052
Class: Metabolism > Carbohydrate metabolism

## Modules complete in this genome
UDP-Gal biosynthesis, Gal => UDP-Gal (M00554)
